MapMan bin: Protein homeostasis > ubiquitin-proteasome system > 26S proteasome > 19S regulatory particle > non-ATPase components > regulatory component RPN13
Species: Chara braunii
Database: MapMan bin assignment (PLAZA 5.0)
Identifier: 19.2.5.2.2.12
Parent bin: Protein homeostasis > ubiquitin-proteasome system > 26S proteasome > 19S regulatory particle > non-ATPase components

Genes assigned to this bin (1):
- CBR_g28055
